A KEGG organism pathway
Organism: Cyprinodon tularosa (White Sands pupfish) (Eukaryotes > Animals > Fishes > other Teleostei)
Projected from a reference pathway through KEGG orthologs, so not all of it need apply to this organism.

Reactions
* L-Tyrosine => L-Tyrosyl-tRNA(Tyr). ATP + L-Tyrosine + tRNA(Tyr) <=> AMP + Diphosphate + L-Tyrosyl-tRNA(Tyr) (R02918, EC 6.1.1.1). Catalysed by tyrosyl-tRNA synthetase: yars2 (119780379), yars1 (119799243).
* L-Alanine => L-Alanyl-tRNA. ATP + L-Alanine + tRNA(Ala) <=> AMP + Diphosphate + L-Alanyl-tRNA (R03038, EC 6.1.1.7). Catalysed by alanyl-tRNA synthetase: aars1 (119776344), aars2 (119785493).
* L-Arginine => L-Arginyl-tRNA(Arg). ATP + L-Arginine + tRNA(Arg) <=> AMP + Diphosphate + L-Arginyl-tRNA(Arg) (R03646, EC 6.1.1.19). Catalysed by arginyl-tRNA synthetase: rars2 (119771559), rars1 (119790302).
* L-Asparagine => L-Asparaginyl-tRNA(Asn). ATP + L-Asparagine + tRNA(Asn) <=> AMP + Diphosphate + L-Asparaginyl-tRNA(Asn) (R03648, EC 6.1.1.22). Catalysed by asparaginyl-tRNA synthetase: nars2 (119782067), nars1 (119784890).
* L-Asparaginyl-tRNA(Asn) => L-Aspartyl-tRNA(Asn). L-Asparaginyl-tRNA(Asn) + L-Glutamate + Orthophosphate + ADP <=> L-Aspartyl-tRNA(Asn) + L-Glutamine + ATP + H2O (R04212, EC 6.3.5.6). Catalysed by aspartyl-tRNA(Asn)/glutamyl-tRNA(Gln) amidotransferase subunit A: qrsl1 (119788421); aspartyl-tRNA(Asn)/glutamyl-tRNA(Gln) amidotransferase subunit B: gatb (119774398); aspartyl-tRNA(Asn)/glutamyl-tRNA(Gln) amidotransferase subunit C: gatc (119786551).
* L-Cysteine => L-Cysteinyl-tRNA(Cys). ATP + L-Cysteine + tRNA(Cys) <=> AMP + Diphosphate + L-Cysteinyl-tRNA(Cys) (R03650, EC 6.1.1.16). Catalysed by cysteinyl-tRNA synthetase: cars2 (119780800), cars1 (119797700).
* L-Glutamine => Glutaminyl-tRNA. ATP + L-Glutamine + tRNA(Gln) <=> AMP + Diphosphate + Glutaminyl-tRNA (R03652, EC 6.1.1.18). Catalysed by glutaminyl-tRNA synthetase: qars1 (119774116).
* Glutaminyl-tRNA => L-Glutamyl-tRNA(Gln). Glutaminyl-tRNA + L-Glutamate + Orthophosphate + ADP <=> L-Glutamyl-tRNA(Gln) + L-Glutamine + ATP + H2O (R03905, EC 6.3.5.7). Catalysed by aspartyl-tRNA(Asn)/glutamyl-tRNA(Gln) amidotransferase subunit A: qrsl1; aspartyl-tRNA(Asn)/glutamyl-tRNA(Gln) amidotransferase subunit B: gatb; aspartyl-tRNA(Asn)/glutamyl-tRNA(Gln) amidotransferase subunit C: gatc.
* Glycine => Glycyl-tRNA(Gly). ATP + Glycine + tRNA(Gly) <=> AMP + Diphosphate + Glycyl-tRNA(Gly) (R03654, EC 6.1.1.14). Catalysed by glycyl-tRNA synthetase: gars1 (119788963).
* L-Histidine => L-Histidyl-tRNA(His). ATP + L-Histidine + tRNA(His) <=> AMP + Diphosphate + L-Histidyl-tRNA(His) (R03655, EC 6.1.1.21). Catalysed by histidyl-tRNA synthetase: hars (119773487).
* L-Isoleucine => L-Isoleucyl-tRNA(Ile). ATP + L-Isoleucine + tRNA(Ile) <=> AMP + Diphosphate + L-Isoleucyl-tRNA(Ile) (R03656, EC 6.1.1.5). Catalysed by isoleucyl-tRNA synthetase: iars1 (119787068), iars2 (119788393).
* L-Leucine => L-Leucyl-tRNA. ATP + L-Leucine + tRNA(Leu) <=> AMP + Diphosphate + L-Leucyl-tRNA (R03657, EC 6.1.1.4). Catalysed by leucyl-tRNA synthetase: lars2 (119783791), lars1b (119787971).
* L-Lysine => L-Lysyl-tRNA. ATP + L-Lysine + tRNA(Lys) <=> AMP + Diphosphate + L-Lysyl-tRNA (R03658, EC 6.1.1.6). Catalysed by lysyl-tRNA synthetase, class II: kars1 (119792193).
* L-Methionine => L-Methionyl-tRNA. ATP + L-Methionine + tRNA(Met) <=> AMP + Diphosphate + L-Methionyl-tRNA (R03659, EC 6.1.1.10). Catalysed by methionyl-tRNA synthetase: mars2 (119781014), mars1 (119790523).
* L-Methionyl-tRNA + 10-Formyltetrahydrofolate <=> Tetrahydrofolate + N-Formylmethionyl-tRNA (R03940, EC 2.1.2.9). Catalysed by methionyl-tRNA formyltransferase: mtfmt (119795181).
* L-Phenylalanine => L-Phenylalanyl-tRNA(Phe). ATP + L-Phenylalanine + tRNA(Phe) <=> AMP + Diphosphate + L-Phenylalanyl-tRNA(Phe) (R03660, EC 6.1.1.20). Catalysed by phenylalanyl-tRNA synthetase alpha chain: fars2 (119771706), farsa (119786865); phenylalanyl-tRNA synthetase beta chain: farsb (119774557).
* L-Proline => L-Prolyl-tRNA(Pro). ATP + L-Proline + tRNA(Pro) <=> AMP + Diphosphate + L-Prolyl-tRNA(Pro) (R03661, EC 6.1.1.15). Catalysed by prolyl-tRNA synthetase: pars2 (119787695); bifunctional glutamyl/prolyl-tRNA synthetase: eprs1 (119776160).
* L-Serine => L-Seryl-tRNA(Ser). ATP + L-Serine + tRNA(Ser) <=> AMP + Diphosphate + L-Seryl-tRNA(Ser) (R03662, EC 6.1.1.11). Catalysed by seryl-tRNA synthetase: sars1 (119772916), sars2 (119775248).
* L-Threonine => L-Threonyl-tRNA(Thr). ATP + L-Threonine + tRNA(Thr) <=> AMP + Diphosphate + L-Threonyl-tRNA(Thr) (R03663, EC 6.1.1.3). Catalysed by threonyl-tRNA synthetase: tars1 (119778199), tars3 (119781967), tars2 (119783120).
* L-Tryptophan => L-Tryptophanyl-tRNA(Trp). ATP + L-Tryptophan + tRNA(Trp) <=> AMP + Diphosphate + L-Tryptophanyl-tRNA(Trp) (R03664, EC 6.1.1.2). Catalysed by tryptophanyl-tRNA synthetase: wars2 (119774709), wars1 (119778800).
* L-Valine => L-Valyl-tRNA(Val). ATP + L-Valine + tRNA(Val) <=> AMP + Diphosphate + L-Valyl-tRNA(Val) (R03665, EC 6.1.1.9). Catalysed by valyl-tRNA synthetase: vars1 (119783088), vars2 (119784061).
* L-Aspartate => L-Aspartyl-tRNA(Asp). tRNA(Asp) + L-Aspartate + ATP <=> L-Aspartyl-tRNA(Asp) + Diphosphate + AMP (R05577, EC 6.1.1.12). Catalysed by aspartyl-tRNA synthetase: dars2 (119774203); aspartyl-tRNA synthetase: dars1 (119777473).
* L-Glutamate => L-Glutamyl-tRNA(Glu). tRNA(Glu) + L-Glutamate + ATP <=> L-Glutamyl-tRNA(Glu) + Diphosphate + AMP (R05578, EC 6.1.1.17). Catalysed by glutamyl-tRNA synthetase: ears2 (119784671); bifunctional glutamyl/prolyl-tRNA synthetase: eprs1.
* L-Serine => L-Seryl-tRNA(Sec). ATP + L-Serine + tRNA(Sec) <=> AMP + Diphosphate + L-Seryl-tRNA(Sec) (R08218, EC 6.1.1.11). Catalysed by seryl-tRNA synthetase: sars1, sars2.
* L-Seryl-tRNA(Sec) => O-Phosphoseryl-tRNA(Sec). L-Seryl-tRNA(Sec) + ATP <=> O-Phosphoseryl-tRNA(Sec) + ADP (R08223, EC 2.7.1.164). Catalysed by O-phosphoseryl-tRNA(Sec) kinase: 119775961.
* O-Phosphoseryl-tRNA(Sec) => L-Selenocysteinyl-tRNA(Sec). O-Phosphoseryl-tRNA(Sec) + Selenophosphoric acid + H2O <=> L-Selenocysteinyl-tRNA(Sec) + 2 Orthophosphate (R08224, EC 2.9.1.2). Catalysed by O-phospho-L-seryl-tRNASec:L-selenocysteinyl-tRNA synthase: sepsecs (119776125).

Other genes on the map
* ASR06_gt08 (26129146): tRNA Ala [K14218]
* ASR06_gt16 (26129132): tRNA Arg [K14219]
* ASR06_gt09 (26129147): tRNA Asn [K14220]
* ASR06_gt13 (26129151): tRNA Asp [K14221]
* ASR06_gt10 (26129148): tRNA Cys [K14222]
* ASR06_gt05 (26129143): tRNA Gln [K14223]
* ASR06_gt20 (26129136): tRNA Glu [K14224]
* ASR06_gt15 (26129131): tRNA Gly [K14225]
* ASR06_gt17 (26129134): tRNA His [K14226]
* ASR06_gt04 (26129125): tRNA Ile [K14227]
* ASR06_gt03 (26129141): tRNA Leu [K14228]
* ASR06_gt14 (26129128): tRNA Lys [K14229]
* ASR06_gt06 (26129144): tRNA Met [K14230]
* ASR06_gt01 (26129161): tRNA Phe [K14231]
* ASR06_gt22 (26129160): tRNA Pro [K14232]
* ASR06_gt12 (26129127): tRNA Ser [K14233]
* ASR06_gt07 (26129126): tRNA Trp [K14235]
* ASR06_gt11 (26129149): tRNA Tyr [K14236]

Name of this pathway: Aminoacyl-tRNA biosynthesis - Cyprinodon tularosa (White Sands pupfish)
KEGG pathway ctul00970
Class: Genetic Information Processing > Translation
